Carbohydrate-active enzymes of one genome, by CAZy family (locus or protein name [GenBank protein]).
Glycoside Hydrolases (GH) in 33 proteins; GlycosylTransferases (GT) in 60 proteins; Polysaccharide Lyases (PL) in 2 proteins; Carbohydrate Esterases (CE) in 4 proteins; Auxiliary Activitys (AA) in 1 proteins; Carbohydrate-Binding Modules (CBM) in 9 proteins

GH3 (2): QR290_20240 (NagZ) [WJK08146.1]; QR290_07930 (BglX) [WJK11259.1]
GH13 (3): QR290_14655 [WJK07070.1]; QR290_14590 [WJK07057.1]; QR290_14595 (TreS) [WJK07058.1]
GH13+CBM20 (1): QR290_19820 [WJK08062.1]
GH15 (1): QR290_10755 [WJK11796.1]
GH16 (1): QR290_15700 [WJK07274.1]
GH17 (1): QR290_09520 [WJK11569.1]
GH17+GT2 (1): QR290_06850 [WJK11053.1]
GH19 (2): QR290_00320 [WJK09800.1]; QR290_07285 [WJK11137.1]
GH23 (4): QR290_06365 (MltF) [WJK10961.1]; QR290_21085 [WJK08307.1]; QR290_20305 [WJK08159.1]; QR290_11595 [WJK11946.1]
GH23+CBM50+CBM50 (1): QR290_12680 [WJK12152.1]
GH50 (1): QR290_07580 [WJK11191.1]
GH73 (1): QR290_09020 (FlgJ) [WJK11471.1]
GH77 (1): QR290_14660 (MalQ) [WJK07071.1]
GH102 (1): QR290_27465 [WJK09510.1]
GH103 (2): QR290_25820 [WJK09195.1]; QR290_25855 (MltB) [WJK09201.1]
GH186 (2): QR290_03190 [WJK10352.1]; QR290_06560 [WJK10999.1]
GHnc (4): QR290_20120 [WJK08122.1]; QR290_15090 [WJK07156.1]; QR290_21730 (MltG) [WJK08431.1]; QR290_25850 [WJK09200.1]
GT2 (16): QR290_15780 (ArnC) [WJK07288.1]; QR290_14625 [WJK07064.1]; QR290_21295 [WJK08347.1]; QR290_21225 [WJK08334.1]; QR290_01940 (PgaC) [WJK10115.1]; QR290_21245 [WJK08338.1]; QR290_03500 [WJK10414.1]; QR290_06160 (Alg8) [WJK10920.1]; QR290_03195 (MdoH) [WJK10353.1]; QR290_21195 [WJK08328.1]; QR290_15685 [WJK07271.1]; QR290_11805 [WJK11988.1]; QR290_03715 [WJK12452.1]; QR290_08365 [WJK11343.1]; QR290_09080 [WJK11483.1]; QR290_11810 [WJK11989.1]
GT2+GT2+GT4 (1): QR290_09035 [WJK11474.1]
GT4 (17): QR290_15670 [WJK07268.1]; QR290_08190 [WJK11309.1]; QR290_21215 [WJK08332.1]; QR290_21210 [WJK08331.1]; QR290_23145 [WJK08690.1]; QR290_00855 [WJK09905.1]; QR290_00890 [WJK09912.1]; QR290_03695 [WJK10453.1]; QR290_20105 [WJK08119.1]; QR290_00900 [WJK09914.1]; QR290_03660 [WJK10446.1]; QR290_00895 [WJK09913.1]; QR290_03710 [WJK10456.1]; QR290_00860 [WJK09906.1]; QR290_05800 [WJK10851.1]; QR290_15675 [WJK07269.1]; QR290_11820 [WJK11991.1]
GT5 (1): QR290_14670 (GlgA) [WJK07073.1]
GT9 (2): QR290_03650 (WaaF) [WJK10444.1]; QR290_03655 (WaaC) [WJK10445.1]
GT19 (1): QR290_06980 (LpxB) [WJK11078.1]
GT26 (1): QR290_15665 [WJK07267.1]
GT28 (1): QR290_24335 (MurG) [WJK08921.1]
GT30 (1): QR290_03770 (WaaA) [WJK10467.1]
GT35 (1): QR290_03070 [WJK10329.1]
GT44 (1): QR290_04370 [WJK10583.1]
GT51 (3): QR290_03345 [WJK10383.1]; QR290_24960 (MrcB) [WJK09033.1]; QR290_27760 (MtgA) [WJK09569.1]
GT83 (2): QR290_15795 (ArnT) [WJK07291.1]; QR290_15750 (ArnT) [WJK07283.1]
GT104 (1): QR290_20985 (EarP) [WJK08287.1]
GT119 (2): QR290_24340 (FtsW) [WJK12567.1]; QR290_25860 (RodA) [WJK12578.1]
GT121 (2): QR290_03725 [WJK10458.1]; QR290_11815 [WJK11990.1]
GTnc (5): QR290_16460 (NrfB) [WJK07417.1]; QR290_21270 [WJK08343.1]; QR290_21230 [WJK08335.1]; QR290_15140 [WJK07166.1]; QR290_09105 (PseG) [WJK11488.1]
PL5 (1): QR290_06130 [WJK10914.1]
PL7 (1): QR290_27355 [WJK09488.1]
CE4 (1): QR290_10055 (PuuE) [WJK11666.1]
CE4+GH153 (1): QR290_01935 (PgaB) [WJK10114.1]
CE9 (1): QR290_06400 (NagA) [WJK10968.1]
CE11 (1): QR290_24305 (LpxC) [WJK08915.1]
AA10 (1): QR290_18720 [WJK07852.1]
CBM48+GH13 (3): QR290_14600 (GlgB) [WJK07059.1]; QR290_14645 (GlgX) [WJK07068.1]; QR290_14665 (TreZ) [WJK07072.1]
CBM50 (4): QR290_03915 [WJK10496.1]; QR290_07065 [WJK11093.1]; QR290_01115 [WJK09957.1]; QR290_02465 (LysM) [WJK10216.1]

The entry described above is Pseudomonas fluorescens PH.SM.